MapMan bin: RNA processing > pre-mRNA splicing > spliceosome assembly and disassembly
Species: Secale cereale
Database: MapMan bin assignment (PLAZA 5.0)
Identifier: 16.2.7
Parent bin: RNA processing > pre-mRNA splicing
Child terms with annotated genes: RNA processing > pre-mRNA splicing > spliceosome assembly and disassembly > RNA helicase activities (20); RNA processing > pre-mRNA splicing > spliceosome assembly and disassembly > assembly factor (GEMIN2) (2); RNA processing > pre-mRNA splicing > spliceosome assembly and disassembly > Intron-Lariat Spliceosome (ILS) complex (5)

RNA processing > pre-mRNA splicing > spliceosome assembly and disassembly > RNA helicase activities (20):
- GWHGASIY020761
- GWHGASIY039393
- GWHGASIY038130
- GWHGASIY037478
- GWHGASIY008020
- GWHGASIY007063
- GWHGASIY015712
- GWHGASIY013843
- GWHGASIY030272
- GWHGASIY005319
- GWHGASIY014974
- GWHGASIY003242
- GWHGASIY002741
- GWHGASIY028262
- GWHGASIY012333
- GWHGASIY003435
- GWHGASIY043035
- GWHGASIY023792
- GWHGASIY021294
- GWHGASIY023672

RNA processing > pre-mRNA splicing > spliceosome assembly and disassembly > assembly factor (GEMIN2) (2):
GWHGASIY034776, GWHGASIY034193

RNA processing > pre-mRNA splicing > spliceosome assembly and disassembly > Intron-Lariat Spliceosome (ILS) complex (5):
GWHGASIY007273 GWHGASIY009442 GWHGASIY024492 GWHGASIY036779 GWHGASIY038909
